Organism: Eubacterium coprostanoligenes. Proteins placed by automatic annotation (unreviewed entries).

Sub-pathway: L-valine from pyruvate
Step 1 of 4: acetolactate synthase (EC 2.2.1.6). Genes: SAMN02745114_01239 (A0A1T4MF76), SAMN02745114_01240 (A0A1T4MFZ6)
  2 pyruvate + H(+) = (2S)-2-acetolactate + CO2 [RHEA:25249]
Step 2 of 4: ketol-acid reductoisomerase (NADP(+)) (EC 1.1.1.86); ketol-acid reductoisomerase [NAD(P)(+)] (EC 1.1.1.383). Genes: ilvC (SAMN02745114_00861, A0A1T4LDT8)
  (2R)-2,3-dihydroxy-3-methylbutanoate + NADP(+) = (2S)-2-acetolactate + NADPH + H(+) [RHEA:22068]
  (2R,3R)-2,3-dihydroxy-3-methylpentanoate + NADP(+) = (S)-2-ethyl-2-hydroxy-3-oxobutanoate + NADPH + H(+) [RHEA:13493]
Step 3 of 4: dihydroxy-acid dehydratase (EC 4.2.1.9). Genes: ilvD (SAMN02745114_00744, A0A1T4L3Y3)
  (2R)-2,3-dihydroxy-3-methylbutanoate = 3-methyl-2-oxobutanoate + H2O [RHEA:24809]
  (2R,3R)-2,3-dihydroxy-3-methylpentanoate = (S)-3-methyl-2-oxopentanoate + H2O [RHEA:27694]
Step 4 of 4: branched-chain-amino-acid transaminase (EC 2.6.1.42). Genes: SAMN02745114_00140 (A0A1T4JVF1)
  L-leucine + 2-oxoglutarate = 4-methyl-2-oxopentanoate + L-glutamate [RHEA:18321]
  L-isoleucine + 2-oxoglutarate = (S)-3-methyl-2-oxopentanoate + L-glutamate [RHEA:24801]
  L-valine + 2-oxoglutarate = 3-methyl-2-oxobutanoate + L-glutamate [RHEA:24813]

Pathway: L-valine biosynthesis (amino-acid biosynthesis) in Eubacterium coprostanoligenes.
